A KEGG organism pathway
Organism: Microbacterium phosphatis (Prokaryotes > Bacteria > Actinomycetota > Microbacterium)
Genes are placed on KEGG's reference pathway by orthology. The organism may not use every step.
Only part of this genome's gene assignments is listed here.

## Reactions
* Selenate => Adenylyl selenate. ATP + Selenate <=> Diphosphate + Adenylyl selenate (R04929, EC 2.7.7.4). Catalysed by sulfate adenylyltransferase subunit 2: cysD (ACOKGD_08315).

Name of this pathway: Selenocompound metabolism - Microbacterium phosphatis
KEGG pathway mphs00450
Class: Metabolism > Metabolism of other amino acids
